AGORA2 Alistipes provencensis DSM 102308: Phenylalanine metabolism
Organism: Alistipes provencensis DSM 102308
10 reactions and 12 genes.

reaction | equation | compartment | EC | gene rule | PMID
3-deoxy-D-arabino-heptulosonate 7-phosphate synthetase | D-Erythrose 4-phosphate + Water + Phosphoenolpyruvate → 2-Dehydro-3-deoxy-D-arabino-heptonate 7-phosphate + hydrogenphosphate | cytosol | 4.1.2.15 | BN5935_RS02870 | -
3-dehydroquinate synthase | 2-Dehydro-3-deoxy-D-arabino-heptonate 7-phosphate → 3-Dehydroquinate + hydrogenphosphate | cytosol | 4.2.3.4 | BN5935_RS09150 | -
3-dehydroquinate dehydratase, irreversible | 3-Dehydroquinate → 3-Dehydroshikimate + Water | cytosol | 4.2.1.10 | BN5935_RS00275 | -
shikimate dehydrogenase | 3-Dehydroshikimate + proton + Nicotinamide adenine dinucleotide phosphate - reduced ⇌ Nicotinamide adenine dinucleotide phosphate + Shikimate | cytosol | 1.1.1.25 | BN5935_RS12115 | -
shikimate kinase | ATP + Shikimate → ADP + proton + Shikimate 5-phosphate | cytosol | 2.7.1.71 | BN5935_RS13850 | -
3-phosphoshikimate 1-carboxyvinyltransferase | Phosphoenolpyruvate + Shikimate 5-phosphate ⇌ 5-O-(1-Carboxyvinyl)-3-phosphoshikimate + hydrogenphosphate | cytosol | 2.5.1.19 | BN5935_RS00470 | -
chorismate synthase | 5-O-(1-Carboxyvinyl)-3-phosphoshikimate → chorismate + hydrogenphosphate | cytosol | 4.2.3.5 | BN5935_RS00475 | -
chorismate mutase | chorismate → Prephenate | cytosol | 5.4.99.5 | BN5935_RS02870 or BN5935_RS02865 | -
prephenate dehydratase | proton + Prephenate → Carbon dioxide + Water + keto-phenylpyruvate | cytosol | 4.2.1.51 | BN5935_RS02865 or BN5935_RS02870 | -
Phenylalanine Transaminase | 2-Oxoglutarate + L-phenylalanine ⇌ L-glutamate + keto-phenylpyruvate | cytosol | 2.6.1.1, 2.6.1.42, 2.6.1.5, 2.6.1.57, 2.6.1.58, 2.6.1.9 | BN5935_RS12305 or BN5935_RS07465 or (BN5935_RS12305 or BN5935_RS01460 or BN5935_RS07685) | -